# Starch and sucrose metabolism - Carboxydichorda subterranea
KEGG pathway csub00500
Organism: Carboxydichorda subterranea (Prokaryotes > Bacteria > other Bacillota > Carboxydichorda)
Derived from the reference map by orthology, which does not show that the pathway is active here.
Only part of this genome's gene assignments is listed here.
Class: Metabolism > Carbohydrate metabolism

## Reactions
* D-Glucose 6-phosphate <=> D-Fructose 6-phosphate (R00771, EC 5.3.1.9). Catalysed by glucose/mannose-6-phosphate isomerase: U7230_03135.
